Organism: Thermogemmatispora tikiterensis. Proteins placed by automatic annotation (unreviewed entries).

Sub-pathway: D-glyceraldehyde 3-phosphate and glycerone phosphate from D-tagatose 6-phosphate
Step 2 of 2: tagatose-bisphosphate aldolase (EC 4.1.2.40). Genes: A4R35_04165 (A0A328VAS1)
  D-tagatofuranose 1,6-bisphosphate = D-glyceraldehyde 3-phosphate + dihydroxyacetone phosphate [RHEA:22948]

Pathway: D-tagatose 6-phosphate degradation (carbohydrate metabolism) in Thermogemmatispora tikiterensis.
